A KEGG organism pathway
Organism: Rhodococcus pseudokoreensis (Prokaryotes > Bacteria > Actinomycetota > Rhodococcus)
The steps and any description are KEGG's general ones. This genome's genes are matched to them by orthology.

[Reaction sequence 1]
Step 1: D-Galactose <=> alpha-D-Galactose (R10619, EC 5.1.3.3). Catalysed by aldose 1-epimerase: JWS13_17040.
Step 2: alpha-D-Galactose => alpha-D-Galactose 1-phosphate. ATP + alpha-D-Galactose <=> ADP + alpha-D-Galactose 1-phosphate (R01092, EC 2.7.1.6). Catalysed by galactokinase: galK (JWS13_14155).
Step 3: alpha-D-Galactose 1-phosphate + UDP-glucose <=> UDP-alpha-D-galactose + D-Glucose 1-phosphate. UDP-glucose + alpha-D-Galactose 1-phosphate <=> D-Glucose 1-phosphate + UDP-alpha-D-galactose (R00955, EC 2.7.7.12). Catalysed by UDPglucose--hexose-1-phosphate uridylyltransferase: galT (JWS13_14150).
Step 4: UDP-alpha-D-galactose <=> UDP-glucose. UDP-glucose <=> UDP-alpha-D-galactose (R00291, EC 5.1.3.2). Catalysed by UDP-glucose 4-epimerase: galE (JWS13_07480), galE (JWS13_14165), JWS13_35330.

[Reaction sequence 2]
Step 1: D-Galactonate => 2-Dehydro-3-deoxy-D-galactonate. D-Galactonate <=> 2-Dehydro-3-deoxy-D-galactonate + H2O (R03033, EC 4.2.1.6). Catalysed by galactonate dehydratase: dgoD (JWS13_38700).
Step 2: 2-Dehydro-3-deoxy-D-galactonate => 2-Dehydro-3-deoxy-6-phospho-D-galactonate. ATP + 2-Dehydro-3-deoxy-D-galactonate <=> ADP + 2-Dehydro-3-deoxy-6-phospho-D-galactonate (R03387, EC 2.7.1.58). Catalysed by 2-dehydro-3-deoxygalactonokinase: JWS13_38710.
Step 3: 2-Dehydro-3-deoxy-6-phospho-D-galactonate => D-Glyceraldehyde 3-phosphate. 2-Dehydro-3-deoxy-6-phospho-D-galactonate <=> Pyruvate + D-Glyceraldehyde 3-phosphate (R01064, EC 4.1.2.21). Catalysed by 2-dehydro-3-deoxyphosphogalactonate aldolase: JWS13_38705.
Step 4: D-Glyceraldehyde 3-phosphate => 3-Phospho-D-glyceroyl phosphate. D-Glyceraldehyde 3-phosphate + Orthophosphate + NAD+ <=> 3-Phospho-D-glyceroyl phosphate + NADH + H+ (R01061, EC 1.2.1.12). Catalysed by glyceraldehyde 3-phosphate dehydrogenase (phosphorylating): gap (JWS13_06625), JWS13_26545.
Step 5: 3-Phospho-D-glyceroyl phosphate => 3-Phospho-D-glycerate. ATP + 3-Phospho-D-glycerate <=> ADP + 3-Phospho-D-glyceroyl phosphate (R01512, EC 2.7.2.3). Catalysed by phosphoglycerate kinase: JWS13_06620.

[Further reactions]
UDP-alpha-D-galactose <=> UDP-alpha-D-galactofuranose (R00505, EC 5.4.99.9). Catalysed by UDP-galactopyranose mutase: glf (JWS13_22775).
D-Tagatose 6-phosphate <=> D-Tagatose 1,6-bisphosphate. D-Tagatose 6-phosphate + ATP <=> D-Tagatose 1,6-bisphosphate + ADP (R03236, EC 2.7.1.11). Catalysed by ATP-dependent phosphofructokinase / diphosphate-dependent phosphofructokinase: JWS13_08785.
D-Galactose <=> D-Tagatose (R13545, EC 5.3.1.4). Catalysed by L-arabinose isomerase: JWS13_22600.
alpha-D-Glucose <=> alpha-D-Glucose 6-phosphate. ATP + alpha-D-Glucose <=> ADP + alpha-D-Glucose 6-phosphate (R01786, EC 2.7.1.2). Catalysed by glucokinase: JWS13_16170, JWS13_21735, JWS13_39440, JWS13_40630.
Galactan => D-Galactose. Galactan + H2O <=> D-Galactose + Galactan (R01105, EC 3.2.1.23). Catalysed by beta-galactosidase: JWS13_14140.
alpha-D-Galactosyl-(1->3)-1D-myo-inositol <=> D-Galactose + myo-Inositol. alpha-D-Galactosyl-(1->3)-1D-myo-inositol + H2O <=> myo-Inositol + D-Galactose (R01194, EC 3.2.1.22). Catalysed by alpha-galactosidase: JWS13_14120.
Raffinose => Sucrose. Raffinose + H2O <=> D-Galactose + Sucrose (R01103, EC 3.2.1.22). Catalysed by alpha-galactosidase: JWS13_14120.
Sucrose => D-Glucose + D-Fructose. Sucrose + H2O <=> D-Fructose + D-Glucose (R00801, EC 3.2.1.20). Catalysed by alpha-glucosidase: JWS13_21750, JWS13_39305.
Melibiose => D-Galactose + D-Glucose. Melibiose + H2O <=> D-Galactose + D-Glucose (R01101, EC 3.2.1.22). Catalysed by alpha-galactosidase: JWS13_14120.
Stachyose => D-Galactose + Raffinose. Stachyose + H2O <=> Raffinose + D-Galactose (R03634, EC 3.2.1.22). Catalysed by alpha-galactosidase: JWS13_14120.
D-Gal alpha 1->6D-Gal alpha 1->6D-Glucose => Melibiose + D-Galactose. D-Gal alpha 1->6D-Gal alpha 1->6D-Glucose + H2O <=> D-Galactose + Melibiose (R05549, EC 3.2.1.22). Catalysed by alpha-galactosidase: JWS13_14120.
D-Glucose 1-phosphate <=> UDP-glucose. UTP + D-Glucose 1-phosphate <=> Diphosphate + UDP-glucose (R00289, EC 2.7.7.9). Catalysed by UTP--glucose-1-phosphate uridylyltransferase: JWS13_13450.
D-Glucose 1-phosphate <=> alpha-D-Glucose 6-phosphate (R00959, EC 5.4.2.2). Catalysed by phosphoglucomutase: JWS13_09110.
3-beta-D-Galactosyl-sn-glycerol <=> Glycerol + D-Galactose. 3-beta-D-Galactosyl-sn-glycerol + H2O <=> D-Galactose + Glycerol (R01104, EC 3.2.1.22). Catalysed by alpha-galactosidase: JWS13_14120.
Epimelibiose <=> D-Mannose + D-Galactose. Epimelibiose + H2O <=> D-Mannose + D-Galactose (R01329, EC 3.2.1.22). Catalysed by alpha-galactosidase: JWS13_14120.
Melibiitol <=> D-Sorbitol + D-Galactose. Melibiitol + H2O <=> D-Sorbitol + D-Galactose (R02926, EC 3.2.1.22). Catalysed by alpha-galactosidase: JWS13_14120.

The pathway described above: Galactose metabolism - Rhodococcus pseudokoreensis
KEGG pathway rpsk00052
Class: Metabolism > Carbohydrate metabolism

[Modules complete in this genome]
Galactonate degradation, De Ley-Doudoroff pathway, galactonate => glycerate-3P (M00552)
Galactose degradation, Leloir pathway, galactose => alpha-D-glucose-1P (M00632)
UDP-Gal biosynthesis, Gal => UDP-Gal (M00554)
UDP-Galf biosynthesis, UDP-Glc => UDP-Galf (M01004)
